A KEGG organism pathway
Organism: Chitinophaga filiformis (Prokaryotes > Bacteria > Bacteroidota > Chitinophaga)
Projected from a reference pathway through KEGG orthologs, so not all of it need apply to this organism.

Reaction sequence 1
1) Phosphatidate => CDP-diacylglycerol. CTP + Phosphatidate <=> Diphosphate + CDP-diacylglycerol (R01799, EC 2.7.7.41). Catalysed by phosphatidate cytidylyltransferase: MYF79_03330.
2) CDP-diacylglycerol => Phosphatidylserine. CDP-diacylglycerol + L-Serine <=> CMP + Phosphatidylserine (R01800, EC 2.7.8.8). Catalysed by CDP-diacylglycerol---serine O-phosphatidyltransferase: MYF79_30335.
3) Phosphatidylserine => Phosphatidylethanolamine. Phosphatidylserine <=> Phosphatidylethanolamine + CO2 (R02055, EC 4.1.1.65). Catalysed by phosphatidylserine decarboxylase: MYF79_03335.

Further reactions
* 1,2-Diacyl-sn-glycerol => Phosphatidate. ATP + 1,2-Diacyl-sn-glycerol <=> ADP + Phosphatidate (R02240, EC 2.7.1.107). Catalysed by diacylglycerol kinase (ATP): MYF79_02175.
* Phosphatidylcholine => Choline phosphate + 1,2-Diacyl-sn-glycerol. Phosphatidylcholine + H2O <=> 1,2-Diacyl-sn-glycerol + Choline phosphate (R01312, EC 3.1.4.3). Catalysed by phospholipase C: MYF79_21240, MYF79_06735.
* sn-Glycero-3-phosphocholine => sn-Glycerol 3-phosphate + Choline. sn-Glycero-3-phosphocholine + H2O <=> Choline + sn-Glycerol 3-phosphate (R01030, EC 3.1.4.46). Catalysed by glycerophosphoryl diester phosphodiesterase: MYF79_28205, MYF79_12810.
* sn-Glycerol 3-phosphate <=> Glycerone phosphate. sn-Glycerol 3-phosphate + NAD+ <=> Glycerone phosphate + NADH + H+ (R00842, EC 1.1.1.94). Catalysed by glycerol-3-phosphate dehydrogenase (NAD(P)+): MYF79_04825.
* 1-Acyl-sn-glycerol 3-phosphate => Phosphatidate. Phosphatidate + CoA <=> 1-Acyl-sn-glycerol 3-phosphate + Acyl-CoA (R02241, EC 2.3.1.51). Catalysed by 1-acyl-sn-glycerol-3-phosphate acyltransferase: MYF79_26770, MYF79_28800.
* sn-Glycerol 3-phosphate <=> Glycerone phosphate. sn-Glycerol 3-phosphate + NADP+ <=> Glycerone phosphate + NADPH + H+ (R00844, EC 1.1.1.94). Catalysed by glycerol-3-phosphate dehydrogenase (NAD(P)+): MYF79_04825.
* sn-Glycerol 3-phosphate <=> Glycerone phosphate. sn-Glycerol 3-phosphate + FAD <=> Glycerone phosphate + FADH2 (R00848, EC 1.1.5.3). Catalysed by glycerol-3-phosphate dehydrogenase: MYF79_03640.
* sn-Glycerol 3-phosphate => 1-Acyl-sn-glycerol 3-phosphate. Acyl phosphate + sn-Glycerol 3-phosphate <=> 1-Acyl-sn-glycerol 3-phosphate + Orthophosphate (R12241, EC 2.3.1.275). Catalysed by acyl phosphate:glycerol-3-phosphate acyltransferase: plsY (MYF79_28485).
* Phosphatidylethanolamine => Ethanolamine phosphate + 1,2-Diacyl-sn-glycerol. Phosphatidylethanolamine + H2O <=> 1,2-Diacyl-sn-glycerol + Ethanolamine phosphate (R02052, EC 3.1.4.3). Catalysed by phospholipase C: MYF79_21240, MYF79_06735.
* Ethanolamine <=> Acetaldehyde. Ethanolamine <=> Acetaldehyde + Ammonia (R00749, EC 4.3.1.7). Catalysed by ethanolamine ammonia-lyase large subunit: MYF79_25980; ethanolamine ammonia-lyase small subunit: eutC (MYF79_25975).
* sn-Glycero-3-phosphoethanolamine => Ethanolamine + sn-Glycerol 3-phosphate. sn-Glycero-3-phosphoethanolamine + H2O <=> Ethanolamine + sn-Glycerol 3-phosphate (R01470, EC 3.1.4.46). Catalysed by glycerophosphoryl diester phosphodiesterase: MYF79_28205, MYF79_12810.
* Phosphatidylglycerophosphate => Phosphatidylglycerol. Phosphatidylglycerophosphate + H2O <=> Phosphatidylglycerol + Orthophosphate (R02029, EC 3.1.3.27). Catalysed by phosphatidylglycerophosphatase A: MYF79_11915.
* Phosphatidylglycerol => 1,2-Diacyl-sn-glycerol + 1,2-Diacyl-sn-glycerol. Phosphatidylglycerol + H2O <=> 1,2-Diacyl-sn-glycerol + sn-Glycerol 3-phosphate (R02027, EC 3.1.4.3). Catalysed by phospholipase C: MYF79_21240, MYF79_06735.
* Phosphatidylglycerol => Cardiolipin. 2 Phosphatidylglycerol <=> Cardiolipin + Glycerol (R07390, EC 2.7.8.-). Catalysed by cardiolipin synthase A/B: MYF79_13335, cls (MYF79_03750).

This pathway is Glycerophospholipid metabolism - Chitinophaga filiformis.
KEGG pathway cfil00564
Class: Metabolism > Lipid metabolism

Modules complete in this genome
* Phosphatidylethanolamine (PE) biosynthesis, PA => PS => PE (M00093)
